D-Arginine and D-ornithine metabolism in Oryzias latipes
Subsystem of Path2Models BMID000000140257, a genome-scale metabolic model of Oryzias latipes. It holds 3 reactions and 1 gene.
The model assigns no subsystems; reactions are grouped by the KEGG pathway of their KEGG reaction, so a group may be only a fragment of its pathway. Arrows are two-way because the pipeline did not curate directions.

reaction | equation | compartment | EC | gene rule | PMID
MNXR1771_i: D-Ornithine:oxygen oxidoreductase (deaminating) | NH4(+) + 5-amino-2-oxopentanoic acid zwitterion + hydrogen peroxide ⇌ D-ornithinium(1+) + H2O + dioxygen | intracellular | 1.4.3.3 | LOC101166138 | -
MNXR1435_i: D-Arginine:oxygen oxidoreductase (deaminating) | D-argininium(1+) + H2O + dioxygen ⇌ 5-guanidino-2-oxopentanoate + NH4(+) + hydrogen peroxide | intracellular | 1.4.3.3 | LOC101166138 | -
MNXR15056_i: D-Ornithine:2-oxoglutarate aminotransferase | D-ornithinium(1+) + a 2-oxocarboxylate ⇌ 5-amino-2-oxopentanoic acid zwitterion + a D-amino acid | intracellular | 2.6.1.21 | LOC101166138 | -